ursolate biosynthesis

Organism: Saccharum spontaneum
Source: WildsugarcaneCyc enzyme list, placed on PMN pathways by enzyme name (computationally predicted pathway/genome database)

Identifier: PWY-7068
Pathway class: Triterpenoid Biosynthesis
Linked pathways: α-amyrin -> α-amyrin biosynthesis
Evidence in the reference record: computational

Summary (from the reference record of this pathway):
Ursolate is a pentacyclic triterpenoic acid that occurs naturally in many plants. As many other triterpenoids ursolate (ursolic acid) has been reported to exhibit a variety of pharmacological effects such as antibacterial and cytotoxic activity [PMID 18835348], preventing and treatment of various cancers [PMID 22427843] [PMID 22549898], anti-human immunodeficiency virus (HIV) activities [PMID 19520182] and is considered as potential anti-Alzheimer's disease therapeutic [PMID 22430119]. The cyclization of 2,3-oxidosqualene to form α-amyrin in this pathway is catalyzed by a oxidosqualene cyclase (α-amyrin synthase) (see epoxysqualene biosynthesis). A microsomal cytochrome P450-dependent oxidase (CYP716A12) catalyzes a series of oxidation reactions at C-28 of the α-amyrin backbone which results in the formation of ursolate through the intermediates uvaol and probably ursolic aldehyde. The multifunctional α-amyrin 28-oxidase (CYP716A12) was not only able to carry out the three sequential oxidation steps from α-amyrin towards ursolate but was also found to catalyze the three-step-oxidation of both lupeol to form betulinate (acting as lupeol 28-oxidase, see betulinate biosynthesis) and β-amyrin to biosynthesize oleanolate (acting as β-amyrin 28-oxidase, see oleanolate biosynthesis) [PMID 22039103]. Besides the multifunctional Medicago lupeol 28-oxidase another cytochrome P450-dependent oxidase (CYP716A15) has been identified in Vitis vinifera through coexpression analysis and shown to catalyze the same series of oxidations on C-28 of the α-amyrin core structure to form ursolate [PMID 22039103]. Such multifunctional cytochrome P450's functionalizing substrate backbones with a series of oxidative steps have also been reported in the formation of another triterpenoid, i.e. glycyrrhetinate (see glycyrrhetinate biosynthesis) where β-amyrin 11-oxidase (CYP88D6) and 11-oxo-β-amyrin 30-oxidase (CYP72A154) have been shown to carry out a sequential two (on C-11) and three-step substrate oxidation (on C-30), respectively [PMID 18779566] [PMID 22128119].

Steps:
1. α-amyrin + NADPH + dioxygen + H+ => uvaol + NADP+ + H2O (EC 1.14.13; RXN-13500)
   enzyme: beta-amyrin 28-monooxygenase, encoded by SSPON.06G0026330-1P, SSPON.02G0054690-1C
2. uvaol + NADPH + dioxygen + H+ => ursolic aldehyde + NADP+ + 2 H2O (EC 1.14.19; RXN-13501)
   enzyme: beta-amyrin 28-monooxygenase, encoded by SSPON.06G0026330-1P, SSPON.02G0054690-1C
3. ursolic aldehyde + NADPH + dioxygen + H+ => ursolate + NADP+ + H2O (EC 1.14.13; RXN-13502)
   enzyme: beta-amyrin 28-monooxygenase, encoded by SSPON.06G0026330-1P, SSPON.02G0054690-1C

Genes (2): SSPON.06G0026330-1P, SSPON.02G0054690-1C
